Lysine biosynthesis - Pleomorphochaeta caudata JCM 31475
KEGG pathway pcah00300
Organism: Pleomorphochaeta caudata JCM 31475 (Prokaryotes > Bacteria > Spirochaetota > Spirochaetales)
Projected from a reference pathway through KEGG orthologs, so not all of it need apply to this organism.
Only part of this genome's gene assignments is listed here.
Class: Metabolism > Amino acid metabolism

[Reactions]
L-Aspartate => 4-Phospho-L-aspartate. ATP + L-Aspartate <=> ADP + 4-Phospho-L-aspartate (R00480, EC 2.7.2.4). Catalysed by bifunctional aspartokinase / homoserine dehydrogenase 1: thrA (JCM31475_21300).
L-Homoserine <=> L-Aspartate 4-semialdehyde. L-Homoserine + NAD+ <=> L-Aspartate 4-semialdehyde + NADH + H+ (R01773, EC 1.1.1.3). Catalysed by bifunctional aspartokinase / homoserine dehydrogenase 1: thrA.
L-Homoserine <=> L-Aspartate 4-semialdehyde. L-Homoserine + NADP+ <=> L-Aspartate 4-semialdehyde + NADPH + H+ (R01775, EC 1.1.1.3). Catalysed by bifunctional aspartokinase / homoserine dehydrogenase 1: thrA.
